NAD(+) biosynthesis in Flavobacterium micromati

Class: Cofactor biosynthesis. Proteins placed by automatic annotation (unreviewed entries).

Sub-pathway: quinolinate from L-kynurenine
Step 1 of 3: kynurenine 3-monooxygenase (EC 1.14.13.9). Genes: kmo (SAMN05444372_10116, A0A1M5F8Y9)
  L-kynurenine + NADPH + O2 + H(+) = 3-hydroxy-L-kynurenine + NADP(+) + H2O [RHEA:20545]
Step 2 of 3: kynureninase (EC 3.7.1.3). Genes: kynU (SAMN05444372_10121, A0A1M5F9B9)
  L-kynurenine + H2O = anthranilate + L-alanine + H(+) [RHEA:16813]
  3-hydroxy-L-kynurenine + H2O = 3-hydroxyanthranilate + L-alanine + H(+) [RHEA:25143]
Step 3 of 3: 3-hydroxyanthranilate 3,4-dioxygenase (EC 1.13.11.6). Genes: nbaC (SAMN05444372_101439, A0A1M5G4A4)
  3-hydroxyanthranilate + O2 = (2Z,4Z)-2-amino-3-carboxymuconate 6-semialdehyde [RHEA:17953]

Sub-pathway: nicotinate D-ribonucleotide from quinolinate
Step 1 of 1: nicotinate-nucleotide diphosphorylase (carboxylating) (EC 2.4.2.19). Genes: SAMN05444372_103100 (A0A1M5HS57)
  nicotinate beta-D-ribonucleotide + CO2 + diphosphate = quinolinate + 5-phospho-alpha-D-ribose 1-diphosphate + 2 H(+) [RHEA:12733]

Sub-pathway: deamido-NAD(+) from nicotinate D-ribonucleotide
Step 1 of 1: nicotinate-nucleotide adenylyltransferase (EC 2.7.7.18). Genes: nadD (SAMN05444372_101413, A0A1M5G367)
  nicotinate beta-D-ribonucleotide + ATP + H(+) = deamido-NAD(+) + diphosphate [RHEA:22860]

Sub-pathway: NAD(+) from deamido-NAD(+) (ammonia route)
Step 1 of 1: NAD(+) synthase (EC 6.3.1.5). Genes: SAMN05444372_109111 (A0A1M5MAT4)
  deamido-NAD(+) + NH4(+) + ATP = AMP + diphosphate + NAD(+) + H(+) [RHEA:21188]
